EMBL GEMs Jeotgalicoccus marinus DSM 19772: Pentose phosphate pathway
Organism: Jeotgalicoccus marinus DSM 19772
5 reactions and 4 genes.
The model file names no subsystems; reactions are grouped by the subsystem or pathway that their identifiers have in BiGG, VMH, KEGG or MetaCyc, so a group may be only a fragment of its pathway.

1. Ribose-5-phosphate isomerase (RPI), EC 5.3.1.6
   Alpha-D-Ribose 5-phosphate <-> D-Ribulose 5-phosphate  (cytosol)
   Genes: WP_026866009.1

2. Ribulose 5-phosphate 3-epimerase (RPE), EC 5.1.3.1
   D-Ribulose 5-phosphate <-> D-Xylulose 5-phosphate  (cytosol)
   Genes: WP_026867563.1

3. Transketolase (TKT1), EC 2.2.1.1
   Alpha-D-Ribose 5-phosphate + D-Xylulose 5-phosphate <-> Glyceraldehyde 3-phosphate + Sedoheptulose 7-phosphate  (cytosol)
   Genes: WP_026866528.1

4. Transaldolase (TALA), EC 2.2.1.2
   Glyceraldehyde 3-phosphate + Sedoheptulose 7-phosphate <-> D-Erythrose 4-phosphate + D-Fructose 6-phosphate  (cytosol)
   Genes: WP_026866017.1

5. Transketolase (TKT2), EC 2.2.1.1
   D-Erythrose 4-phosphate + D-Xylulose 5-phosphate <-> D-Fructose 6-phosphate + Glyceraldehyde 3-phosphate  (cytosol)
   Genes: WP_026866528.1

Genes: WP_026867563.1, WP_026866009.1, WP_026866017.1, WP_026866528.1